Organism: Arthrobacter crusticola. Proteins placed by automatic annotation (unreviewed entries).

Other members. Genes: pafA (E2F48_02700, A0A4R5U2X4)

Pathway: protein pupylation (protein modification) in Arthrobacter crusticola.
